Cell cycle organisation > mitosis and meiosis > meiotic recombination > DNA strand exchange > recombinase (DMC1)
Trifolium pratense, MapMan bin assignment (PLAZA 5.0)

Identifier: 13.3.5.4.1
Parent bin: Cell cycle organisation > mitosis and meiosis > meiotic recombination > DNA strand exchange

Genes assigned to this bin (1):
- TPR.G26112
